Organism: Solanum tuberosum
Source: PotatoCyc_SGN Gramene table (computationally predicted pathway/genome database)

Reactions in order:
1. 6-phospho D-glucono-1,5-lactone + H2O => H+ + D-gluconate 6-phosphate (EC 3.1.1.31)
   enzyme: 6-PHOSPHOGLUCONOLACTONASE, encoded by SGNU281161, SGNU298501, SGNU273787, SGNU297844, SGNU281159, SGNU296907
   follows step 6
2. D-gluconate 6-phosphate + NAD+ => D-ribulose 5-phosphate + CO2 + NADH (EC 1.1.1.343)
   no enzyme is linked to this step in the database
3. D-ribulose 5-phosphate + formaldehyde => hexulose 6-phosphate (EC 4.1.2.43)
   no enzyme is linked to this step in the database
4. hexulose 6-phosphate => β-D-fructofuranose 6-phosphate (EC 5.3.1.27)
   no enzyme is linked to this step in the database
5. β-D-fructofuranose 6-phosphate <=> α-D-glucose 6-phosphate (EC 5.3.1.9)
   enzyme: GLUCOSE-6-PHOSPHATE ISOMERASE, encoded by SGNU270415, SGNU270973
6. D-glucopyranose 6-phosphate + NADP+ => 6-phospho D-glucono-1,5-lactone + NADPH + H+ (EC 1.1.1.49)
   enzyme: GLUCOSE-6-PHOSPHATE DEHYDROGENASE, encoded by SGNU275355, SGNU268838
   enzyme: GLUCOSE-6-PHOSPHATE 1-DEHYDROGENASE, encoded by SGNU272071

Genes (11): SGNU281161, SGNU298501, SGNU273787, SGNU297844, SGNU281159, SGNU296907, SGNU270415, SGNU270973, SGNU275355, SGNU268838, SGNU272071

The pathway described above is: formaldehyde oxidation I

Identifier: RUMP-PWY
Synonyms: dissimilatory RUMP cycle
Pathway class: Generation of Precursor Metabolites and Energy; Formaldehyde Oxidation
Expected taxonomic range: Bacteria
Evidence in the reference record: experimental
References: PMID 353476

Summary (from the reference record of this pathway):
General Background

The detoxification of the highly toxic formaldehyde is a major biochemical necessity for most life forms. In the case of methylotrophic bacteria, formaldehyde is not just a toxic compound, but also a central intermediate. It has been suggested that the formaldehyde concentration in the cytoplasm of a methylotroph would rise to 100mM in less than 1 minute if formaldehyde consumption stopped [PMID 11073907]. Several different pathways for formaldehyde detoxification are known in bacteria, encoded by unrelated or distantly related genes.

About This Pathway

This cyclic pathway for the oxidation of formaldehyde exists in methylotrophs that possess the ribulose-monophosphate (RuMP) pathway for formaldehyde assimilation (see formaldehyde assimilation II (RuMP Cycle)) [PMID 1909921, 6768606, 353476]. The pathway involves several enzymes that are used by the RuMP cycle, namely hexulose-6-phosphate synthase (HPS) and 6-phospho-3-hexuloisomerase [PMID 10658669].

Unlike the RuMP cycle, there is no net fixation of formaldehyde in this pathway due to the release of a CO2 molecule. Rather, the organisms use this pathway to generate reducing power in the form of NADH and NADPH. Most obligate methanotrophs do not employ this pathway, and instead use a linear pathway for formaldehyde oxidation using formaldehyde dehydrogenase (see formaldehyde oxidation II (glutathione-dependent)). The organisms that do use this pathway fall into three groups: Gram-negative obligate methylotrohps, Gram-positive facultative methylotrophs, and thermotollerant Bacillus spp. [PMID 12351229, 1909921].

Recently it has been shown that these enzymes are also present in heterotrophs such as B. subtilis, and that they play a role in formaldehyde detoxification in these organisms [PMID 10572115, 14532071]. However, it does not seem that the oxidation pathway is used in the heterotrophs. 14C labeled formaldehyde was incorporated into cellular material, indicating that it was the RuMP assimilative pathway which took place [PMID 14532071].
